MapMan bin: Vesicle trafficking > endocytic trafficking > ESCRT-mediated sorting > ESCRT-I complex > component VPS37
Species: Triticum turgidum
Database: MapMan bin assignment (PLAZA 5.0)
Identifier: 22.4.1.1.3
Parent bin: Vesicle trafficking > endocytic trafficking > ESCRT-mediated sorting > ESCRT-I complex

Genes assigned to this bin (2):
- TRITD4Av1G001030
- TRITD4Bv1G175000
